# Spliceosome - Saprolegnia parasitica
KEGG pathway spar03040
Organism: Saprolegnia parasitica (Eukaryotes > Protists > Stramenopiles > Oomycetes)
The steps and any description are KEGG's general ones. This genome's genes are matched to them by orthology.
Class: Genetic Information Processing > Transcription

[Genes]
- SPRG_10653: hypothetical protein [K12811; EC 5.6.2.7]
- SPRG_06983: DEAD-box ATP-dependent RNA helicase 15 [K12812; EC 5.6.2.7]
- SPRG_12931: hypothetical protein [K12813; EC 5.6.2.6]
- SPRG_00517: hypothetical protein [K12815; EC 5.6.2.6]
- SPRG_08731: hypothetical protein [K12816]
- SPRG_22085: hypothetical protein [K12817]
- SPRG_01013: hypothetical protein [K12818; EC 5.6.2.6]
- SPRG_08578: hypothetical protein [K12818; EC 5.6.2.6]
- SPRG_09944: hypothetical protein [K12818; EC 5.6.2.6]
- SPRG_16070: hypothetical protein [K12818; EC 5.6.2.6]
- SPRG_01016: hypothetical protein [K12819]
- SPRG_18324: pre-mRNA-splicing factor ATP-dependent RNA helicase [K12820; EC 5.6.2.6]
- SPRG_04704: hypothetical protein [K11086]
- SPRG_09710: hypothetical protein [K11087]
- SPRG_00491: small nuclear ribonucleoprotein Sm D2 [K11096]
- SPRG_07720: hypothetical protein [K11088]
- SPRG_09658: hypothetical protein [K11088]
- SPRG_18352: hypothetical protein [K11088]
- SPRG_03527: small nuclear ribonucleoprotein E [K11097]
- SPRG_05695: small nuclear ribonucleoprotein F [K11098]
- SPRG_11492: hypothetical protein [K11099]
- SPRG_15267: hypothetical protein [K11093]
- SPRG_07006: hypothetical protein [K11095]
- SPRG_09903: hypothetical protein [K11095]
- SPRG_19227: hypothetical protein [K12821]
- SPRG_03986: hypothetical protein [K12822]
- SPRG_00984: hypothetical protein [K12823; EC 5.6.2.7]
- SPRG_01601: hypothetical protein [K12823; EC 5.6.2.7]
- SPRG_11914: hypothetical protein [K12823; EC 5.6.2.7]
- SPRG_15383: hypothetical protein [K12823; EC 5.6.2.7]
- SPRG_03848: hypothetical protein [K13098]
- SPRG_12513: hypothetical protein [K11092]
- SPRG_00734: hypothetical protein [K11094]
- SPRG_05192: hypothetical protein [K12826]
- SPRG_01439: hypothetical protein [K12827]
- SPRG_06763: splicing factor 3B subunit 1 [K12828]
- SPRG_13551: hypothetical protein [K12829]
- SPRG_04412: hypothetical protein [K12830]
- SPRG_10647: hypothetical protein [K12831]
- SPRG_14343: splicing factor 3B subunit 5 [K12832]
- SPRG_00106: pre-mRNA branch site p14-like protein [K12833]
- SPRG_08823: hypothetical protein [K12834]
- SPRG_02969: hypothetical protein [K12835; EC 5.6.2.7]
- SPRG_07523: hypothetical protein [K12836]
- SPRG_10114: hypothetical protein [K12837]
- SPRG_16280: hypothetical protein [K12837]
- SPRG_02017: hypothetical protein [K12839]
- SPRG_16790: hypothetical protein [K12840]
- SPRG_03167: hypothetical protein [K12842]
- SPRG_02015: U6 snRNA-associated Sm-like protein LSm2 [K12621]
- SPRG_10785: U6 snRNA-associated Sm-like protein LSm3 [K12622]
- SPRG_13150: hypothetical protein [K12623]
- SPRG_04072: hypothetical protein [K12624]
- SPRG_02970: U6 snRNA-associated Sm-like protein LSm6 [K12625]
- SPRG_15839: hypothetical protein [K12626]
- SPRG_11298: hypothetical protein [K12627]
- SPRG_05953: hypothetical protein [K12843]
- SPRG_04586: hypothetical protein [K12662]
- SPRG_01554: peptidyl-prolyl cis-trans isomerase H [K09567; EC 5.2.1.8]
- SPRG_08469: hypothetical protein [K12844]
- SPRG_04028: ribonucleoprotein-associated protein [K12845]
- SPRG_11050: hypothetical protein [K12847]
- SPRG_14354: hypothetical protein [K11984]
- SPRG_07937: hypothetical protein [K12849]
- SPRG_18096: hypothetical protein [K12849]
- SPRG_02893: hypothetical protein [K12850]
- SPRG_03049: hypothetical protein [K12852]
- SPRG_05428: hypothetical protein [K12855]
- SPRG_11089: pre-mRNA-processing-splicing factor 8 [K12856]
- SPRG_03552: hypothetical protein [K12857]
- SPRG_08741: hypothetical protein [K12858; EC 5.6.2.7]
- SPRG_15838: thioredoxin-like protein 4A [K12859]
- SPRG_13995: hypothetical protein [K10599; EC 2.3.2.27]
- SPRG_05174: hypothetical protein [K12860]
- SPRG_06610: hypothetical protein [K12861]
- SPRG_02956: hypothetical protein [K12862]
- SPRG_11707: hypothetical protein [K12863]
- SPRG_03124: hypothetical protein [K12864]
- SPRG_00068: hsp70-like protein [K03283]
- SPRG_00182: hypothetical protein [K03283]
- SPRG_00183: hypothetical protein [K03283]
- SPRG_01255: hypothetical protein [K03283]
- SPRG_04533: hsp70-like protein [K03283]
- SPRG_10477: hypothetical protein [K03283]
- SPRG_10519: hypothetical protein [K03283]
- SPRG_11007: hypothetical protein [K03283]
- SPRG_11133: hypothetical protein [K03283]
- SPRG_15695: hypothetical protein [K03283]
- SPRG_08616: hypothetical protein [K06063]
- SPRG_19174: hypothetical protein [K12867]
- SPRG_01603: hypothetical protein [K12868]
- SPRG_05249: hypothetical protein [K12869]
- SPRG_11114: hypothetical protein [K12869]
- SPRG_03956: hypothetical protein [K12870]
- SPRG_04059: peptidyl-prolyl cis-trans isomerase-like 1 [K12733; EC 5.2.1.8]
- SPRG_13690: hypothetical protein [K12871]
- SPRG_12451: hypothetical protein [K12872]
- SPRG_14366: hypothetical protein [K12873]
- SPRG_04002: hypothetical protein [K12874]
- SPRG_09992: eukaryotic initiation factor 4A-III [K13025; EC 5.6.2.7]
- SPRG_04993: hypothetical protein [K12876]
- SPRG_07065: mago nashi 2 [K12877]
- SPRG_04163: hypothetical protein [K12878]
- SPRG_02986: hypothetical protein [K12879]
- SPRG_13939: hypothetical protein [K12880]
- SPRG_10255: hypothetical protein [K12881]
- SPRG_07307: hypothetical protein [K12882]
- SPRG_12196: hypothetical protein [K12883]
- SPRG_05436: hypothetical protein [K12741]
- SPRG_03463: hypothetical protein [K12890]
